Dimethylallyl diphosphate biosynthesis in Christiangramia salexigens

Class: Isoprenoid biosynthesis. Proteins placed by automatic annotation (unreviewed entries).

Other members. Genes: LPB144_06300 (A0A1L3J4L4)
